Organism: Chara braunii
Source: MapMan bin assignment (PLAZA 5.0)

Component RPN1 (1):
CBR_g30306

Component RPN11 (1):
CBR_g47107

Component RPN12 (1):
CBR_g36847

Component RPN13 (1):
CBR_g28055

Component RPN2 (1):
CBR_g72635

Component RPN5 (1):
CBR_g4871

Component RPN6 (1):
CBR_g1021

Component RPN7 (1):
CBR_g40800

Component RPN8 (1):
CBR_g34730

Component RPN9 (1):
CBR_g12752

Component RPN10 (1):
CBR_g36857

MapMan bin: Protein homeostasis > ubiquitin-proteasome system > 26S proteasome > 19S regulatory particle > non-ATPase components
Identifier: 19.2.5.2.2
Parent bin: Protein homeostasis > ubiquitin-proteasome system > 26S proteasome > 19S regulatory particle
Child terms with annotated genes: Protein homeostasis > ubiquitin-proteasome system > 26S proteasome > 19S regulatory particle > non-ATPase components > regulatory component RPN1 (1); Protein homeostasis > ubiquitin-proteasome system > 26S proteasome > 19S regulatory particle > non-ATPase components > regulatory component RPN11 (1); Protein homeostasis > ubiquitin-proteasome system > 26S proteasome > 19S regulatory particle > non-ATPase components > regulatory component RPN12 (1); Protein homeostasis > ubiquitin-proteasome system > 26S proteasome > 19S regulatory particle > non-ATPase components > regulatory component RPN13 (1); Protein homeostasis > ubiquitin-proteasome system > 26S proteasome > 19S regulatory particle > non-ATPase components > regulatory component RPN2 (1); Protein homeostasis > ubiquitin-proteasome system > 26S proteasome > 19S regulatory particle > non-ATPase components > regulatory component RPN5 (1); Protein homeostasis > ubiquitin-proteasome system > 26S proteasome > 19S regulatory particle > non-ATPase components > regulatory component RPN6 (1); Protein homeostasis > ubiquitin-proteasome system > 26S proteasome > 19S regulatory particle > non-ATPase components > regulatory component RPN7 (1); Protein homeostasis > ubiquitin-proteasome system > 26S proteasome > 19S regulatory particle > non-ATPase components > regulatory component RPN8 (1); Protein homeostasis > ubiquitin-proteasome system > 26S proteasome > 19S regulatory particle > non-ATPase components > regulatory component RPN9 (1); Protein homeostasis > ubiquitin-proteasome system > 26S proteasome > 19S regulatory particle > non-ATPase components > regulatory component RPN10 (1)
